EMBL GEMs Thermocrispum municipale DSM 44069: Putative Transporters
Organism: Thermocrispum municipale DSM 44069
3 reactions and 1 gene.
The model file names no subsystems; reactions are grouped by the subsystem or pathway that their identifiers have in BiGG, VMH, KEGG or MetaCyc, so a group may be only a fragment of its pathway.

reaction | equation | compartment | EC | gene rule | PMID
HCINNMt2r: 3-hydroxycinnamic acid transport via proton symport, reversible | 3-hydroxycinnamic acid [extracellular space] + H+ [extracellular space] <=> 3-hydroxycinnamic acid [cytosol] + H+ [cytosol] | several | - | WP_043660755.1 | -
HPPPNt2r: 3-(3-hydroxyphenyl)propionate transport via proton symport, reversible | 3-(3-hydroxy-phenyl)propionate [extracellular space] + H+ [extracellular space] <=> 3-(3-hydroxy-phenyl)propionate [cytosol] + H+ [cytosol] | several | - | WP_043660755.1 | -
PPPNt2r: 3-phenylpropionate transport via proton symport, reversible | H+ [extracellular space] + Phenylpropanoate [extracellular space] <=> H+ [cytosol] + Phenylpropanoate [cytosol] | several | - | - | -